Toluene degradation - Leptothermofonsia sichuanensis
KEGG pathway lsk00623
Organism: Leptothermofonsia sichuanensis (Prokaryotes > Bacteria > Cyanobacteriota > Leptothermofonsia)
The steps and any description are KEGG's general ones. This genome's genes are matched to them by orthology.
Class: Metabolism > Xenobiotics biodegradation and metabolism

## Reactions
  3-Chloro-2-methyldienelactone => 3-Chloro-2-methylmaleylacetate. 3-Chloro-2-methyldienelactone + H2O <=> 3-Chloro-2-methylmaleylacetate (R09220, EC 3.1.1.45). Catalysed by carboxymethylenebutenolidase: J5X98_26660.
  2-Chloro-5-methyl-cis-dienelactone => 2-Chloro-5-methylmaleylacetate. 2-Chloro-5-methyl-cis-dienelactone + H2O <=> 2-Chloro-5-methylmaleylacetate (R09222, EC 3.1.1.45). Catalysed by carboxymethylenebutenolidase: J5X98_26660.
